Organism: Arabidopsis thaliana
Source: MapMan bin assignment (PLAZA 5.0)

Genes assigned to this bin (1):
- PBG1 (20S proteasome beta subunit G1)

MapMan bin: Protein homeostasis > ubiquitin-proteasome system > 26S proteasome > 20S core particle > beta-type components > component beta type-7
Identifier: 19.2.5.1.2.7
Parent bin: Protein homeostasis > ubiquitin-proteasome system > 26S proteasome > 20S core particle > beta-type components
